Organism: Solanum tuberosum
Source: MapMan bin assignment (Mercator4 v7, UniTato)

Component *(RPN3) (2):
Soltu.DM.01G051260, Soltu.DM.01G051250

Component *(RPN5) (2):
Soltu.DM.04G008280, Soltu.DM.04G024090

Component *(RPN6) (1):
Soltu.DM.05G000150

Component *(RPN7) (1):
Soltu.DM.07G005010

Component *(RPN8) (1):
Soltu.DM.01G003970

Component *(RPN9) (2):
Soltu.DM.05G023130, Soltu.DM.09G027410

Component *(RPN11) (1):
Soltu.DM.04G034050

Component *(RPN12) (1):
Soltu.DM.08G029610

MapMan bin: Protein homeostasis > ubiquitin-proteasome system > 26S proteasome > 19S regulatory particle > lid subcomplex
Identifier: 19.2.5.2.2
Parent bin: Protein homeostasis > ubiquitin-proteasome system > 26S proteasome > 19S regulatory particle
Child terms with annotated genes: Protein homeostasis > ubiquitin-proteasome system > 26S proteasome > 19S regulatory particle > lid subcomplex > regulatory component *(RPN3) (2); Protein homeostasis > ubiquitin-proteasome system > 26S proteasome > 19S regulatory particle > lid subcomplex > regulatory component *(RPN5) (2); Protein homeostasis > ubiquitin-proteasome system > 26S proteasome > 19S regulatory particle > lid subcomplex > regulatory component *(RPN6) (1); Protein homeostasis > ubiquitin-proteasome system > 26S proteasome > 19S regulatory particle > lid subcomplex > regulatory component *(RPN7) (1); Protein homeostasis > ubiquitin-proteasome system > 26S proteasome > 19S regulatory particle > lid subcomplex > regulatory component *(RPN8) (1); Protein homeostasis > ubiquitin-proteasome system > 26S proteasome > 19S regulatory particle > lid subcomplex > regulatory component *(RPN9) (2); Protein homeostasis > ubiquitin-proteasome system > 26S proteasome > 19S regulatory particle > lid subcomplex > regulatory component *(RPN11) (1); Protein homeostasis > ubiquitin-proteasome system > 26S proteasome > 19S regulatory particle > lid subcomplex > regulatory component *(RPN12) (1)
